Ubiquinone biosynthesis in Pseudooceanicola batsensis HTCC2597

Class: Cofactor biosynthesis. Proteins placed by automatic annotation (unreviewed entries).

Member: 4-hydroxybenzoate polyprenyltransferase (EC 2.5.1.39). Genes: ubiA (OB2597_07595, A3TU04)
  all-trans-octaprenyl diphosphate + 4-hydroxybenzoate = 4-hydroxy-3-(all-trans-octaprenyl)benzoate + diphosphate [RHEA:27782]
Member: 2-methoxy-6-polyprenyl-1,4-benzoquinol methylase (EC 2.1.1.201); demethylmenaquinone methyltransferase (EC 2.1.1.163). Genes: ubiE (OB2597_12918, A3TY12)
  a 2-methoxy-6-(all-trans-polyprenyl)benzene-1,4-diol + S-adenosyl-L-methionine = a 5-methoxy-2-methyl-3-(all-trans-polyprenyl)benzene-1,4-diol + S-adenosyl-L-homocysteine + H(+) [RHEA:28286]
  a 2-demethylmenaquinol + S-adenosyl-L-methionine = a menaquinol + S-adenosyl-L-homocysteine + H(+) [RHEA:42640]
Member: 3-demethylubiquinol 3-O-methyltransferase (EC 2.1.1.64); 2-polyprenyl-6-hydroxyphenol methylase (EC 2.1.1.222). Genes: ubiG (OB2597_12256, A3TWM1)
  a 3-demethylubiquinol + S-adenosyl-L-methionine = a ubiquinol + S-adenosyl-L-homocysteine + H(+) [RHEA:44380]
  a 3-(all-trans-polyprenyl)benzene-1,2-diol + S-adenosyl-L-methionine = a 2-methoxy-6-(all-trans-polyprenyl)phenol + S-adenosyl-L-homocysteine + H(+) [RHEA:31411]
Other members. Genes: OB2597_06950 (A3TTM5), OB2597_12011 (A3TWH2), OB2597_12923 (A3TY13)
